Organism: Robiginitalea biformata HTCC2501. Proteins placed by automatic annotation (unreviewed entries).

Sub-pathway: L-leucine from 3-methyl-2-oxobutanoate
Step 2 of 4: 3-isopropylmalate dehydratase (EC 4.2.1.33). Genes: RB2501_14449 (A4CKY7), leuC (RB2501_14454, A4CKY8)
  (2R,3S)-3-isopropylmalate = (2S)-2-isopropylmalate [RHEA:32287]
Step 3 of 4: 3-isopropylmalate dehydrogenase (EC 1.1.1.85). Genes: leuB (RB2501_15804, A4CLQ8)
  (2R,3S)-3-isopropylmalate + NAD(+) = 4-methyl-2-oxopentanoate + CO2 + NADH [RHEA:32271]
Step 4 of 4: branched-chain-amino-acid transaminase (EC 2.6.1.42). Genes: RB2501_11167 (A4CMJ0)
  L-isoleucine + 2-oxoglutarate = (S)-3-methyl-2-oxopentanoate + L-glutamate [RHEA:24801]
  L-valine + 2-oxoglutarate = 3-methyl-2-oxobutanoate + L-glutamate [RHEA:24813]
  L-leucine + 2-oxoglutarate = 4-methyl-2-oxopentanoate + L-glutamate [RHEA:18321]

Pathway: L-leucine biosynthesis (amino-acid biosynthesis) in Robiginitalea biformata HTCC2501.
